Organism: Frankia alni ACN14a, genome GCF_000058485.1 (Actinomycetota); 2 of 3 orthologous groups of one pathway present.

- LipA, Lipoate synthase (COG0320; EC 2.8.1.8): FRAAL_RS22490 (WP_011606261.1, 328 aa)
- LipB, Lipoate-protein ligase B (COG0321; EC 2.3.1.181): FRAAL_RS22485 (WP_011606260.1, 244 aa)
Not found in this genome: LplA (COG0095)

Pathway or system: Lipoate biosynthesis.
